Clusters of the STRING functional association network
Organism: Citrus sinensis
Each line gives the genes, then the name.

A0A067DCP3, A0A067DJ20, A0A067DN24, A0A067DSE8, A0A067DTG2, A0A067DUQ2, A0A067E8L7, A0A067EDQ6, A0A067EK56, A0A067ELX2, A0A067EY39, A0A067EZX6, A0A067F3V1, A0A067F471, A0A067F7X8, A0A067F951, A0A067FGB9, A0A067FLL6, A0A067FRK5, A0A067FYE9, A0A067FZ36, A0A067FZ37, A0A067G016, A0A067GP20, A0A067GQE0, A0A067GSU2, A0A067GW48, A0A067H646, A0A067HCZ9 -> SNARE complex, and Remorin, N-terminal
A0A067DJ20, A0A067DN24, A0A067DSE8, A0A067DTG2, A0A067DUQ2, A0A067E8L7, A0A067EDQ6, A0A067ELX2, A0A067EY39, A0A067EZX6, A0A067F951, A0A067FGB9, A0A067FLL6, A0A067FRK5, A0A067FYE9, A0A067FZ36, A0A067G016, A0A067GP20, A0A067GQE0, A0A067GW48, A0A067HCZ9 -> Mixed, incl. Intra-Golgi traffic, and Vesicle-trafficking protein Sec22
A0A067DJ20, A0A067DTG2, A0A067DUQ2, A0A067EDQ6, A0A067ELX2, A0A067EY39, A0A067EZX6, A0A067FLL6, A0A067FRK5, A0A067FYE9, A0A067G016, A0A067GP20, A0A067GQE0, A0A067GW48, A0A067HCZ9 -> Intra-Golgi traffic, and Vesicle-trafficking protein Sec22
A0A067DUQ2, A0A067EY39, A0A067EZX6, A0A067FRK5, A0A067G016, A0A067GP20, A0A067HCZ9 -> SNARE interactions in vesicular transport
A0A067DCP3, A0A067EK56, A0A067F3V1, A0A067F471, A0A067FZ37, A0A067GSU2, A0A067H646 -> Vesicle transport v-SNARE, N-terminal, and trans-Golgi network membrane organization
A0A067DNU0, A0A067EUT9, A0A067FUC4, A0A067FWX0, A0A067GTQ3 -> Syntaxin N-terminal domain, and NPSN/SNAP25-like, N-terminal SNARE domain
A0A067EIL9, A0A067F9G9, A0A067G0W0, A0A067G9P0, A0A067HEJ1 -> Fructose biosynthesis, and NPSN/SNAP25-like, N-terminal SNARE domain
A0A067E4B3, A0A067E7E3, A0A067EF01, A0A067EFU7, A0A067EM38, A0A067F7V8, A0A067F8P1, A0A067FEA7, A0A067G0P5, A0A067GKY2, A0A067HH03 -> Mixed, incl. Dsl1/NZR complex, and RZZ complex
A0A067EF01, A0A067EFU7, A0A067F7V8, A0A067F8P1, A0A067GKY2 -> Dsl1/NZR complex, and RZZ complex
A0A067DDK0, A0A067E869, A0A067E8I0, A0A067EFG5, A0A067EFW1, A0A067EFZ5, A0A067EJC6, A0A067EJJ2, A0A067EKD6, A0A067ELT4, A0A067ESV5, A0A067F0A4, A0A067F142, A0A067F975, A0A067FAV0, A0A067FDR7, A0A067G2F5, A0A067GA82, A0A067GBW5, A0A067GCY3, A0A067GD42, A0A067GDT1, A0A067GEI4, A0A067GV92, A0A067GVI1, A0A067GZM9, A0A067H3P1, A0A067H5E3, A0A067H7R0, A0A067HEJ4 -> Retrograde transport at the Trans-Golgi-Network, and Conserved oligomeric Golgi complex, subunit 3
A0A067E869, A0A067E8I0, A0A067EFG5, A0A067EFZ5, A0A067EJC6, A0A067EJJ2, A0A067EKD6, A0A067ELT4, A0A067ESV5, A0A067FAV0, A0A067FDR7, A0A067G2F5, A0A067GA82, A0A067GBW5, A0A067GCY3, A0A067GD42, A0A067GDT1, A0A067GEI4, A0A067GV92, A0A067GVI1, A0A067GZM9, A0A067H3P1, A0A067H5E3, A0A067H7R0 -> Retrograde transport at the Trans-Golgi-Network, and Conserved oligomeric Golgi complex, subunit 3
A0A067EFG5, A0A067ELT4, A0A067FDR7, A0A067G2F5, A0A067GA82, A0A067GBW5, A0A067GDT1, A0A067GEI4, A0A067GV92, A0A067GVI1, A0A067H3P1, A0A067H5E3 -> Golgi transport complex, and Regulation of vesicle fusion
A0A067EFG5, A0A067ELT4, A0A067FDR7, A0A067GA82, A0A067GDT1 -> Golgi transport complex
A0A067E869, A0A067E8I0, A0A067EFZ5, A0A067EJC6, A0A067EKD6, A0A067ESV5, A0A067FAV0, A0A067GCY3, A0A067GD42, A0A067H7R0 -> GARP complex
A0A067EFZ5, A0A067EKD6, A0A067ESV5, A0A067GCY3, A0A067GD42 -> GARP complex
A0A067EH13, A0A067F0Q1, A0A067G1Q9, A0A067G3B0, A0A067G876, A0A067H6C5 -> Mixed, incl. Brix domain, and Ribosomal protein S4/S9
A0A067DK46, A0A067DK50, A0A067DWK7, A0A067E082, A0A067EHD3, A0A067EHM0, A0A067EJG7, A0A067F8M0, A0A067FG88, A0A067FHK9, A0A067FP69, A0A067FXK4, A0A067GMV9, A0A067GVT3, A0A067H1P3, A0A067HD48 -> Mixed, incl. Secretory granule, and Agenet-like domain
A0A067DK46, A0A067DK50, A0A067DWK7, A0A067E082, A0A067EHD3, A0A067EJG7, A0A067FP69, A0A067GMV9, A0A067GVT3, A0A067H1P3, A0A067HD48 -> Mixed, incl. Secretory granule, and Histone H3-K9 dimethylation
A0A067DK50, A0A067DWK7, A0A067EHD3, A0A067FP69, A0A067GMV9, A0A067H1P3 -> Secretory granule, and Histone H3-K9 dimethylation
A0A067DEA2, A0A067DHZ9, A0A067DLS1, A0A067DQ15, A0A067DR93, A0A067DS82, A0A067DSY5, A0A067DVW8, A0A067DXP8, A0A067DZJ6, A0A067E152, A0A067E7C3, A0A067E7W1, A0A067E8Y3, A0A067E9K2, A0A067EAE6, A0A067EBJ9, A0A067EBL5, A0A067ECF1, A0A067ED19, A0A067EDK6, A0A067EJH3, A0A067EL02, A0A067ELA4, A0A067ETA9, A0A067EVW2, A0A067EX53, A0A067EXW4, A0A067EZA2, A0A067F0A3, A0A067F3Y6, A0A067F4D7, A0A067F8V9, A0A067FA19, A0A067FFE2, A0A067FFR6, A0A067FG47, A0A067FII2, A0A067FMZ1, A0A067FSQ5, A0A067FU58, A0A067FVN3, A0A067GCS0, A0A067GD62, A0A067GD66, A0A067GFI3, A0A067GFI4, A0A067GIR1, A0A067GND1, A0A067GPW7, A0A067GQ13, A0A067GRB8, A0A067GT96, A0A067GV11, A0A067GW57, A0A067GZE2, A0A067GZR6, A0A067H095, A0A067H3N5, A0A067H6H9 -> Mixed, incl. RAB GEFs exchange GTP for GDP on RABs, and HOPS complex
A0A067DEA2, A0A067DHZ9, A0A067DS82, A0A067DZJ6, A0A067E7W1, A0A067EAE6, A0A067EBL5, A0A067ECF1, A0A067ED19, A0A067EJH3, A0A067EL02, A0A067ETA9, A0A067EVW2, A0A067EX53, A0A067EXW4, A0A067F0A3, A0A067F3Y6, A0A067F4D7, A0A067FA19, A0A067FFE2, A0A067FG47, A0A067FII2, A0A067FMZ1, A0A067FSQ5, A0A067GCS0, A0A067GD62, A0A067GD66, A0A067GFI4, A0A067GIR1, A0A067GPW7, A0A067GQ13, A0A067GW57, A0A067GZE2, A0A067GZR6, A0A067H3N5, A0A067H6H9 -> HOPS complex, and RAB GEFs exchange GTP for GDP on RABs
A0A067DHZ9, A0A067DS82, A0A067E7W1, A0A067EAE6, A0A067EBL5, A0A067ECF1, A0A067ED19, A0A067EJH3, A0A067EL02, A0A067ETA9, A0A067EX53, A0A067EXW4, A0A067F0A3, A0A067F3Y6, A0A067FA19, A0A067FFE2, A0A067FG47, A0A067FMZ1, A0A067FSQ5, A0A067GCS0, A0A067GD62, A0A067GD66, A0A067GFI4, A0A067GIR1, A0A067GPW7, A0A067GW57, A0A067H3N5, A0A067H6H9 -> Mixed, incl. HOPS complex, and Wax synthase
A0A067DHZ9, A0A067DS82, A0A067EAE6, A0A067EBL5, A0A067ECF1, A0A067ED19, A0A067EJH3, A0A067EL02, A0A067ETA9, A0A067EX53, A0A067EXW4, A0A067F0A3, A0A067FA19, A0A067FMZ1, A0A067GCS0, A0A067GD62, A0A067GD66, A0A067GIR1, A0A067GPW7, A0A067GW57, A0A067H3N5, A0A067H6H9 -> Mixed, incl. HOPS complex, and Vacuolar fusion protein Mon1
A0A067DS82, A0A067EBL5, A0A067ECF1, A0A067ED19, A0A067EL02, A0A067ETA9, A0A067EX53, A0A067EXW4, A0A067F0A3, A0A067FA19, A0A067GCS0, A0A067GD62, A0A067GD66, A0A067GIR1, A0A067GPW7, A0A067GW57, A0A067H3N5 -> HOPS complex, and Vacuolar fusion protein Mon1
A0A067DS82, A0A067EBL5, A0A067EL02, A0A067ETA9, A0A067EX53, A0A067EXW4, A0A067F0A3, A0A067FA19, A0A067GCS0, A0A067GD62, A0A067GPW7, A0A067H3N5 -> HOPS complex, and Vacuolar sorting protein 39 domain 2
A0A067EBL5, A0A067EL02, A0A067ETA9, A0A067EXW4, A0A067FA19 -> HOPS complex
A0A067DLS1, A0A067DQ15, A0A067DR93, A0A067DSY5, A0A067DVW8, A0A067DXP8, A0A067E152, A0A067E7C3, A0A067E8Y3, A0A067E9K2, A0A067EBJ9, A0A067EDK6, A0A067ELA4, A0A067EZA2, A0A067FFR6, A0A067FU58, A0A067FVN3, A0A067GND1, A0A067GRB8, A0A067GT96, A0A067GV11, A0A067H095 -> Prenylation, and COPI-independent Golgi-to-ER retrograde traffic
A0A067DR93, A0A067DXP8, A0A067E152, A0A067E8Y3, A0A067EBJ9, A0A067EZA2, A0A067FVN3, A0A067GND1, A0A067GRB8, A0A067GT96 -> Mixed, incl. Rab geranylgeranyltransferase activity, and Rab GDI protein
A0A067DXP8, A0A067FVN3, A0A067GND1, A0A067GRB8, A0A067GT96 -> Rab geranylgeranyltransferase activity
A0A067DVW8, A0A067E7C3, A0A067E9K2, A0A067FFR6, A0A067H095 -> Mixed, incl. Rab GDI protein, and Rab3GAP catalytic subunit
A0A067D3S6, A0A067D7Y6, A0A067DB13, A0A067DHU4, A0A067DIT1, A0A067DJH2, A0A067DME8, A0A067DQV1, A0A067DVI4, A0A067DWQ0, A0A067E364, A0A067E3N8, A0A067E500, A0A067EBI9, A0A067ECT7, A0A067EH29, A0A067EMB0, A0A067EN90, A0A067ER71, A0A067FA79, A0A067FEC6, A0A067FFN4, A0A067FGZ6, A0A067FK88, A0A067FNV6, A0A067FT95, A0A067FUC5, A0A067FV53, A0A067FWC3, A0A067FWS5, A0A067G011, A0A067G053, A0A067GBN1, A0A067GBR0, A0A067GFH8, A0A067GUF1, A0A067GUM2, A0A067GVK5, A0A067GVV5, A0A067GWI7, A0A067GXQ3, A0A067GYI9, A0A067GZ67, A0A067H1P7, A0A067H2U1, A0A067H5S6, A0A067H5Z9, A0A067H8B5, A0A067H8C0, A0A067H8Q1, A0A067H8Q5, A0A067H9U1, A0A067HED4, A0A067HEY9, A0A067HGN4, A0A067HGZ2 -> Exocyst, and Regulation of exocytosis
A0A067D3S6, A0A067D7Y6, A0A067DB13, A0A067DHU4, A0A067DJH2, A0A067DQV1, A0A067DVI4, A0A067DWQ0, A0A067E364, A0A067E3N8, A0A067E500, A0A067EBI9, A0A067ECT7, A0A067EMB0, A0A067EN90, A0A067ER71, A0A067FA79, A0A067FEC6, A0A067FFN4, A0A067FGZ6, A0A067FK88, A0A067FNV6, A0A067FT95, A0A067FUC5, A0A067FV53, A0A067FWC3, A0A067FWS5, A0A067G011, A0A067G053, A0A067GBN1, A0A067GBR0, A0A067GFH8, A0A067GUM2, A0A067GVK5, A0A067GVV5, A0A067GWI7, A0A067GXQ3, A0A067GYI9, A0A067GZ67, A0A067H1P7, A0A067H2U1, A0A067H5S6, A0A067H5Z9, A0A067H8B5, A0A067H8C0, A0A067H8Q1, A0A067H8Q5, A0A067H9U1, A0A067HED4, A0A067HGN4, A0A067HGZ2 -> Exocyst, and Regulation of exocytosis
A0A067D3S6, A0A067D7Y6, A0A067DB13, A0A067DJH2, A0A067DQV1, A0A067DVI4, A0A067DWQ0, A0A067E364, A0A067E3N8, A0A067E500, A0A067EBI9, A0A067EMB0, A0A067EN90, A0A067ER71, A0A067FA79, A0A067FEC6, A0A067FFN4, A0A067FK88, A0A067FNV6, A0A067FT95, A0A067FUC5, A0A067FV53, A0A067FWC3, A0A067FWS5, A0A067G011, A0A067G053, A0A067GBN1, A0A067GFH8, A0A067GUM2, A0A067GVK5, A0A067GWI7, A0A067GXQ3, A0A067GYI9, A0A067GZ67, A0A067H1P7, A0A067H2U1, A0A067H5S6, A0A067H5Z9, A0A067H8B5, A0A067H8C0, A0A067H8Q1, A0A067H8Q5, A0A067H9U1, A0A067HED4, A0A067HGN4, A0A067HGZ2 -> Exocyst
A0A067D3S6, A0A067D7Y6, A0A067DVI4, A0A067DWQ0, A0A067E364, A0A067E3N8, A0A067E500, A0A067EBI9, A0A067EMB0, A0A067EN90, A0A067ER71, A0A067FA79, A0A067FEC6, A0A067FFN4, A0A067FK88, A0A067FNV6, A0A067FT95, A0A067FUC5, A0A067FV53, A0A067FWS5, A0A067G053, A0A067GBN1, A0A067GFH8, A0A067GUM2, A0A067GVK5, A0A067GWI7, A0A067GXQ3, A0A067GYI9, A0A067GZ67, A0A067H1P7, A0A067H2U1, A0A067H5S6, A0A067H5Z9, A0A067H8B5, A0A067H8C0, A0A067H8Q1, A0A067H8Q5, A0A067H9U1, A0A067HED4, A0A067HGN4, A0A067HGZ2 -> Exocyst
A0A067D3S6, A0A067D7Y6, A0A067DVI4, A0A067DWQ0, A0A067E364, A0A067E3N8, A0A067E500, A0A067EBI9, A0A067EN90, A0A067ER71, A0A067FA79, A0A067FEC6, A0A067FFN4, A0A067FK88, A0A067FNV6, A0A067FT95, A0A067FUC5, A0A067FV53, A0A067FWS5, A0A067G053, A0A067GBN1, A0A067GFH8, A0A067GUM2, A0A067GVK5, A0A067GWI7, A0A067GXQ3, A0A067GYI9, A0A067H1P7, A0A067H2U1, A0A067H5Z9, A0A067H8C0, A0A067H8Q1, A0A067H8Q5, A0A067H9U1, A0A067HED4, A0A067HGN4 -> Exocyst
A0A067D3S6, A0A067D7Y6, A0A067DVI4, A0A067DWQ0, A0A067E364, A0A067E500, A0A067EBI9, A0A067EN90, A0A067ER71, A0A067FA79, A0A067FEC6, A0A067FK88, A0A067FT95, A0A067FUC5, A0A067FV53, A0A067FWS5, A0A067GBN1, A0A067GFH8, A0A067GVK5, A0A067GWI7, A0A067GXQ3, A0A067GYI9, A0A067H1P7, A0A067H2U1, A0A067H5Z9, A0A067H8C0, A0A067H8Q1, A0A067H8Q5, A0A067H9U1, A0A067HED4, A0A067HGN4 -> Exocyst
A0A067D3S6, A0A067DVI4, A0A067E364, A0A067E500, A0A067EBI9, A0A067ER71, A0A067FA79, A0A067FK88, A0A067FT95, A0A067FUC5, A0A067FWS5, A0A067GBN1, A0A067GFH8, A0A067GVK5, A0A067GWI7, A0A067GXQ3, A0A067GYI9, A0A067H1P7, A0A067H2U1, A0A067H5Z9, A0A067H8C0, A0A067H8Q1, A0A067H8Q5, A0A067H9U1, A0A067HED4, A0A067HGN4 -> Exocyst
A0A067D3S6, A0A067E364, A0A067E500, A0A067EBI9, A0A067ER71, A0A067FA79, A0A067FUC5, A0A067GBN1, A0A067GFH8, A0A067GVK5, A0A067GWI7, A0A067GXQ3, A0A067GYI9, A0A067H1P7, A0A067H2U1, A0A067H8C0, A0A067H8Q1, A0A067H8Q5, A0A067H9U1, A0A067HED4, A0A067HGN4 -> Exocyst
A0A067E364, A0A067E500, A0A067EBI9, A0A067ER71, A0A067GFH8, A0A067GWI7, A0A067GXQ3, A0A067GYI9, A0A067H2U1, A0A067H8C0, A0A067H8Q1, A0A067H8Q5, A0A067H9U1, A0A067HED4, A0A067HGN4 -> Extracellular vesicle, and Exocyst complex component Sec3
A0A067E500, A0A067EBI9, A0A067GYI9, A0A067H9U1, A0A067HED4 -> Mixed, incl. Exocyst complex component Sec3, and Exocyst complex component Sec8/EXOC4
